Organism: Ruegeria marina. Proteins placed by automatic annotation (unreviewed entries).

Sub-pathway: glycine from L-threonine
Step 2 of 2: glycine C-acetyltransferase (EC 2.3.1.29). Genes: kbl (SAMN04488239_10399, A0A1G6NDI2)
  glycine + acetyl-CoA = (2S)-2-amino-3-oxobutanoate + CoA [RHEA:20736]

Pathway: L-threonine degradation via oxydo-reductase pathway (amino-acid degradation) in Ruegeria marina.
